A KEGG organism pathway
Organism: Streptococcus pneumoniae INV200 (serotype 14) (Prokaryotes > Bacteria > Bacilli > Streptococcus)
The steps and any description are KEGG's general ones. This genome's genes are matched to them by orthology.

Genes
- SPNINV200_05390: putative phosphoesterase [K07462; EC 3.1.-.-]
- SPNINV200_17300: putative single stranded DNA-binding protein [K03111]
- ssb (SPNINV200_13770): single strand binding protein (SSB) [K03111]
- recF (SPNINV200_20360): DNA replication and repair protein RecF [K03629]
- recO (SPNINV200_00360): DNA repair protein RecO [K03584]
- recR (SPNINV200_14950): recombination protein RecR [K06187]
- recA (SPNINV200_17600): RecA recombinase (recombinase A) [K03553]
- polA (SPNINV200_00310): DNA polymerase I [K02335; EC 2.7.7.7]
- ruvA (SPNINV200_01690): Holliday junction DNA helicase RuvA [K03550]
- ruvB (SPNINV200_02400): Holliday junction DNA helicase, subunit B [K03551; EC 5.6.2.4]
- recG (SPNINV200_15180): ATP-dependent DNA helicase [K03655; EC 5.6.2.4]
- SPNINV200_03640: conserved hypothetical protein [K03581; EC 3.1.11.5]
- dnaE (SPNINV200_08190): DNA polymerase III alpha subunit [K02337; EC 2.7.7.7]
- polC (SPNINV200_02550): DNA polymerase III PolC-type [K03763; EC 2.7.7.7]
- dnaN (SPNINV200_00020): DNA polymerase III, beta chain [K02338; EC 2.7.7.7]
- dnaH (SPNINV200_07620): DNA polymerase III subunit gamma/tau [K02343; EC 2.7.7.7]
- SPNINV200_06760: putative DNA polymerase III delta subunit [K02340; EC 2.7.7.7]
- holB (SPNINV200_08590): putative DNA polymerase III, delta' subunit [K02341; EC 2.7.7.7]
- SPNINV200_09130: putative exonuclease [K02342; EC 2.7.7.7]
- priA (SPNINV200_15590): putative primosomal protein N' [K04066; EC 5.6.2.4]

Name of this pathway: Homologous recombination - Streptococcus pneumoniae INV200 (serotype 14)
KEGG pathway snv03440
Class: Genetic Information Processing > Replication and repair

Homologous recombination (HR) is essential for the accurate repair of DNA double-strand breaks (DSBs), potentially lethal lesions. HR takes place in the late S-G2 phase of the cell cycle and involves the generation of a single-stranded region of DNA, followed by strand invasion, formation of a Holliday junction, DNA synthesis using the intact strand as a template, branch migration and resolution. It is investigated that RecA/Rad51 family proteins play a central role. The breast cancer susceptibility protein Brca2 and the RecQ helicase BLM (Bloom syndrome mutated) are tumor suppressors that maintain genome integrity, at least in part, through HR.
